Organism: Sorghum bicolor
Source: MapMan bin assignment (PLAZA 5.0)

Genes assigned to this bin (11):
- LOC8055347 (probable prolyl 4-hydroxylase 3)
- LOC8061140 (probable prolyl 4-hydroxylase 7)
- LOC8064925 (probable prolyl 4-hydroxylase 7)
- LOC8065808 (probable prolyl 4-hydroxylase 3)
- LOC8067232 (probable prolyl 4-hydroxylase 3)
- LOC8075083 (probable prolyl 4-hydroxylase 6)
- LOC8077026 (probable prolyl 4-hydroxylase 4)
- LOC8078803 (probable prolyl 4-hydroxylase 7)
- LOC8085780 (prolyl 4-hydroxylase 1)
- LOC8085904 (probable prolyl 4-hydroxylase 9)
- Sobic.002G068701

MapMan bin: Protein modification > hydroxylation > prolyl hydroxylase
Identifier: 18.9.1
Parent bin: Protein modification > hydroxylation
